Organism: Podiceps cristatus. Proteins placed by automatic annotation (unreviewed entries).

Member: cholesterol 7-desaturase (EC 1.14.19.21). Genes: N338_06345 (A0A094N8B8)
  cholesterol + NADH + O2 + H(+) = 7-dehydrocholesterol + NAD(+) + 2 H2O [RHEA:51644]
  cholesterol + NADPH + O2 + H(+) = 7-dehydrocholesterol + NADP(+) + 2 H2O [RHEA:45024]

Pathway: dafachronic acid biosynthesis (steroid hormone biosynthesis) in Podiceps cristatus.
